UMP biosynthesis via salvage pathway in Winogradskyella aurantia

Class: Pyrimidine metabolism. Proteins placed by automatic annotation (unreviewed entries).

Sub-pathway: UMP from uridine
Step 1 of 1: uridine/cytidine kinase (EC 2.7.1.48). Genes: CA834_11820 (A0A265UQQ6)
  cytidine + ATP = CMP + ADP + H(+) [RHEA:24674]
  uridine + ATP = UMP + ADP + H(+) [RHEA:16825]
